Gene set: KEGG_ACETYL-COA_SYNTHETASE
Species: Populus trichocarpa
Database: PlantGSEA
Description: acetyl-CoA synthetase

Genes (1):
Potri.014G140900
